Organism: Methanococcus maripaludis S2. Proteins placed by automatic annotation (unreviewed entries).

Sub-pathway: L-serine from 3-phospho-D-glycerate
Step 1 of 3: phosphoglycerate dehydrogenase (EC 1.1.1.95). Genes: serA (MMP1588, Q6LWW6)
  (2R)-3-phosphoglycerate + NAD(+) = 3-phosphooxypyruvate + NADH + H(+) [RHEA:12641]

Not placed at a step:
Other members. Genes: serB (MMP0541, Q6LZT2)

Pathway: L-serine biosynthesis (amino-acid biosynthesis) in Methanococcus maripaludis S2.
